Organism: Vibrio vulnificus CMCP6. Proteins placed by automatic annotation (unreviewed entries).

Sub-pathway: glutathione from L-cysteine and L-glutamate
Step 2 of 2: glutathione synthase (EC 6.3.2.3). Genes: gshB (VV2_1204, A0A3Q0KZY9)
  gamma-L-glutamyl-L-cysteine + glycine + ATP = glutathione + ADP + phosphate + H(+) [RHEA:13557]

Pathway: glutathione biosynthesis (sulfur metabolism) in Vibrio vulnificus CMCP6.
